# Steroid biosynthesis - Paraburkholderia pallida
KEGG pathway ppai00100
Organism: Paraburkholderia pallida (Prokaryotes > Bacteria > Betaproteobacteria > Paraburkholderia)
The steps and any description are KEGG's general ones. This genome's genes are matched to them by orthology.
Class: Metabolism > Lipid metabolism

Reactions
* trans,trans-Farnesyl diphosphate => Presqualene diphosphate. 2 trans,trans-Farnesyl diphosphate <=> Diphosphate + Presqualene diphosphate (R00702, EC 2.5.1.21). Catalysed by farnesyl-diphosphate farnesyltransferase: E1956_21215.
* Presqualene diphosphate => Squalene. Presqualene diphosphate + NADPH + H+ <=> Diphosphate + Squalene + NADP+ (R02872, EC 2.5.1.21). Catalysed by farnesyl-diphosphate farnesyltransferase: E1956_21215.
